sulfate activation for sulfonation

Organism: Zea mays Ky21
Source: MaizeGDB_E2P2_Ky21 E2P2 pathway table (computationally predicted pathway/genome database)

Identifier: PWY-5340
Synonyms: sulfation pathway
Pathway class: Sulfur Compound Metabolism; Metabolite Activation
Evidence in the reference record: experimental

Summary (from the reference record of this pathway):
General Background The sulfonation of biological compounds (sulfoconjugation) is a fundamental metabolic process, in which a sulfate group is added to an oxygen moiety to form a sulfate ester bond. The sulfonation of biomolecules occurs widely and results in a dramatic change in the physicochemical property of the sulfonated compounds. Sulfonated macromolecules such as a glycosaminoglycan, heparin or a glucosinolate are involved in many important processes, such as cell adhesion, hemostasis, the viscoelastic properties of connective tissue, and plant defense mechanisms. The sulfonation of tyrosine residues has been established as a post-translational modification for many secretory and membrane proteins (see MONOMER-12487) and sulfated versions of lipids such as sphingolipids and galactoglycerolipids are found in the brain, peripheral nerves, and reproductive tissues of mammals. In addition, sulfoconjugation is important in the biotransformation of many low molecular weight compounds such as neurotransmitters and hormones, including catecholamines, iodothyronines, and steroids, and in the production of plant secondary metabolites, such as glucosinolates. Another role for sulfonation is the detoxification and removal of drugs and xenobiotics compounds [PMID 9668121]. About This Pathway In the course of sulfonation, inorganic sulfate must be activated prior to being transferred to an acceptor molecule [PMID 13851709]. In many organisms, including plants and mammals, 3'-phosphoadenylyl-sulfate (PAPS) is used as the universal sulfonate donor for all sulfotransferase reactions [PMID 13575436, 6107250]. The activation of inorganic sulfate to form PAPS is achieved by the concerted action of two enzymes. The first step is catalyzed by CPLX0-7428 (also known as ATP-sulfurylase) and involves the reaction of inorganic sulfate with ATP to form adenosine 5'-phosphosulfate (APS) and inorganic pyrophosphate (PPi). This enzyme has an unfavorable equilibrium (Keq ~ 10^-7 M) in the direction of APS formation, and it has been postulated that the reaction is driven by the hydrolysis of PPi by a ubiquitous inorganic pyrophosphatase [PMID 2821345]. In Escherichia coli K12 it was found that the enzymes couples the formation of APS to hydrolysis of GTP [PMID 8117661]. The second step is catalyzed by CPLX0-7428 and involves the reaction of APS with ATP to form PAPS and ADP. It should be mentioned that in plants most of the APS is used for biosynthesis of L-cysteine and L-methionine via the further reduction of APS to sulfide (see sulfate reduction II (assimilatory)). In mammals, however, all of the APS is converted to PAPS and used for sulfonation. In bacteria, fungi, yeast and plants the two enzymes are found as separate polypeptide chains. In mammals the enzymes are physically linked on a single bifunctional protein [PMID 8180221]. For an extensive list of sulfonation reactions using 3'-phosphoadenylyl-sulfate, please look at that compound's page.

Reaction steps:
1. H+ + sulfate + ATP => adenosine 5'-phosphosulfate + diphosphate (EC 2.7.7.4; SULFATE-ADENYLYLTRANS-RXN)
   enzyme: sulfate adenylyltransferase, encoded by Zm00031ab051380, Zm00031ab059340, Zm00031ab093180, Zm00031ab223780, Zm00031ab441050
2. adenosine 5'-phosphosulfate + ATP => H+ + 3'-phosphoadenylyl-sulfate + ADP (EC 2.7.1.25; ADENYLYLSULFKIN-RXN)
   enzyme: adenylyl-sulfate kinase, encoded by Zm00031ab111490, Zm00031ab172470, Zm00031ab338450, Zm00031ab416900

Genes (9): Zm00031ab051380, Zm00031ab059340, Zm00031ab093180, Zm00031ab223780, Zm00031ab441050, Zm00031ab111490, Zm00031ab172470, Zm00031ab338450, Zm00031ab416900
